UMP biosynthesis via de novo pathway in Hydrogenophaga borbori

Class: Pyrimidine metabolism. Proteins placed by automatic annotation (unreviewed entries).

Sub-pathway: (S)-dihydroorotate from bicarbonate
Step 1 of 3: carbamoyl-phosphate synthase (glutamine-hydrolyzing) (EC 6.3.5.5); glutaminase (EC 3.5.1.2). Genes: carA (DY262_00720, A0A372EPC6)
  hydrogencarbonate + L-glutamine + 2 ATP + H2O = carbamoyl phosphate + L-glutamate + 2 ADP + phosphate + 2 H(+) [RHEA:18633]
  L-glutamine + H2O = L-glutamate + NH4(+) [RHEA:15889]
Step 1 of 3: carbamoyl-phosphate synthase (glutamine-hydrolyzing) (EC 6.3.5.5); carbamoyl-phosphate synthase (ammonia) (EC 6.3.4.16). Genes: carB (DY262_00730, A0A372EP42)
  hydrogencarbonate + L-glutamine + 2 ATP + H2O = carbamoyl phosphate + L-glutamate + 2 ADP + phosphate + 2 H(+) [RHEA:18633]
  hydrogencarbonate + NH4(+) + 2 ATP = carbamoyl phosphate + 2 ADP + phosphate + 2 H(+) [RHEA:18029]
Step 2 of 3: aspartate carbamoyltransferase (EC 2.1.3.2). Genes: pyrB (DY262_12395, A0A372EHY3)
  carbamoyl phosphate + L-aspartate = N-carbamoyl-L-aspartate + phosphate + H(+) [RHEA:20013]
Step 3 of 3: dihydroorotase (EC 3.5.2.3). Genes: pyrC (DY262_19350, A0A372EES1)
  (S)-dihydroorotate + H2O = N-carbamoyl-L-aspartate + H(+) [RHEA:24296]

Sub-pathway: orotate from (S)-dihydroorotate (quinone route)
Step 1 of 1: dihydroorotate dehydrogenase (quinone) (EC 1.3.5.2). Genes: pyrD (DY262_04425, A0A372EMX8)
  (S)-dihydroorotate + a quinone = orotate + a quinol [RHEA:30187]

Sub-pathway: UMP from orotate
Step 1 of 2: orotate phosphoribosyltransferase (EC 2.4.2.10). Genes: pyrE (DY262_11055, A0A372EIZ6)
  orotidine 5'-phosphate + diphosphate = orotate + 5-phospho-alpha-D-ribose 1-diphosphate [RHEA:10380]
Step 2 of 2: orotidine-5'-phosphate decarboxylase (EC 4.1.1.23). Genes: pyrF (DY262_14120, A0A372EHF7)
  orotidine 5'-phosphate + H(+) = UMP + CO2 [RHEA:11596]
